MapMan bin: Protein modification > targeting peptide maturation > plastid > plastidic signal peptidase (PLSP/TPP)
Species: Miscanthus sinensis
Database: MapMan bin assignment (PLAZA 5.0)
Identifier: 18.11.3.4
Parent bin: Protein modification > targeting peptide maturation > plastid

Genes assigned to this bin (9):
Misin01G068900, Misin02G056100, Misin03G207500, Misin04G206600, Misin07G114800, Misin08G114800, Misin16G123700, Misin17G119800, MisinT001200
